Cobalamin transport and metabolism - Pelagovum pacificum
KEGG pathway ppaf04980
Organism: Pelagovum pacificum (Prokaryotes > Bacteria > Alphaproteobacteria > Pelagovum)
Genes are placed on KEGG's reference pathway by orthology. The organism may not use every step.
Class: Organismal Systems > Digestive system

[Interactions and regulation (reference wiring, genes placed by orthology)]
* I8N54_16090 [MMAB] activates Cob(II)alamin by binding.
* Cobamide coenzyme activates scpA.
* Cobamide coenzyme binds meaB.
* meaB binds scpA.

[Genes]
* I8N54_16090: cob(I)yrinic acid a,c-diamide adenosyltransferase [K00798; EC 2.5.1.17]
* meaB (I8N54_16215): methylmalonyl Co-A mutase-associated GTPase MeaB [K07588; EC 3.6.5.-]
* scpA (I8N54_10795): methylmalonyl-CoA mutase [K01847; EC 5.4.99.2]
* I8N54_06510: homocysteine S-methyltransferase family protein [K00548; EC 2.1.1.13]
* metH (I8N54_06515): methionine synthase [K00548; EC 2.1.1.13]
* bmt (I8N54_06775): betaine--homocysteine S-methyltransferase [K00548; EC 2.1.1.13]
* I8N54_09745: methyltetrahydrofolate cobalamin methyltransferase [K00548; EC 2.1.1.13]
